# Phenylalanine, tyrosine and tryptophan biosynthesis - Pelolinea submarina
KEGG pathway psub00400
Organism: Pelolinea submarina (Prokaryotes > Bacteria > Chloroflexota > Pelolinea)
Genes are placed on KEGG's reference pathway by orthology. The organism may not use every step.
Class: Metabolism > Amino acid metabolism

## Shikimate pathway, phosphoenolpyruvate + erythrose-4P => chorismate (module M00022, partly present)
Step 1: Phosphoenolpyruvate + D-Erythrose 4-phosphate => 2-Dehydro-3-deoxy-D-arabino-heptonate 7-phosphate. Phosphoenolpyruvate + D-Erythrose 4-phosphate + H2O <=> 2-Dehydro-3-deoxy-D-arabino-heptonate 7-phosphate + Orthophosphate (R01826, EC 2.5.1.54). Catalysed by 3-deoxy-7-phosphoheptulonate synthase: Pelsub_P1219.
Step 2: 2-Dehydro-3-deoxy-D-arabino-heptonate 7-phosphate => 3-Dehydroquinate. 2-Dehydro-3-deoxy-D-arabino-heptonate 7-phosphate <=> 3-Dehydroquinate + Orthophosphate (R03083, EC 4.2.3.4). Catalysed by shikimate kinase / 3-dehydroquinate synthase: Pelsub_P1224.
Step 3: 3-Dehydroquinate <=> 3-Dehydroshikimate. 3-Dehydroquinate <=> 3-Dehydroshikimate + H2O (R03084, EC 4.2.1.10). Catalysed by 3-dehydroquinate dehydratase II: Pelsub_P1225.
Step 4: 3-Dehydroshikimate <=> Shikimate. Reaction R02413. No gene is listed for this step.
Step 5: Shikimate => Shikimate 3-phosphate. ATP + Shikimate <=> ADP + Shikimate 3-phosphate (R02412, EC 2.7.1.71). Catalysed by shikimate kinase / 3-dehydroquinate synthase: Pelsub_P1224.
Step 6: Shikimate 3-phosphate <=> 5-O-(1-Carboxyvinyl)-3-phosphoshikimate. Phosphoenolpyruvate + Shikimate 3-phosphate <=> Orthophosphate + 5-O-(1-Carboxyvinyl)-3-phosphoshikimate (R03460, EC 2.5.1.19). Catalysed by 3-phosphoshikimate 1-carboxyvinyltransferase: Pelsub_P1221.
Step 7: 5-O-(1-Carboxyvinyl)-3-phosphoshikimate => Chorismate. 5-O-(1-Carboxyvinyl)-3-phosphoshikimate <=> Chorismate + Orthophosphate (R01714, EC 4.2.3.5). Catalysed by chorismate synthase: Pelsub_P1223.

## Phenylalanine biosynthesis, chorismate => phenylpyruvate => phenylalanine (module M00024, partly present)
Step 1: Chorismate <=> Prephenate (R01715, EC 5.4.99.5). Catalysed by chorismate mutase: Pelsub_P1218.
Step 2: Prephenate => Phenylpyruvate. Prephenate <=> Phenylpyruvate + H2O + CO2 (R01373, EC 4.2.1.51). Catalysed by prephenate dehydratase: Pelsub_P1217.
Step 3: Phenylpyruvate <=> L-Phenylalanine. L-Phenylalanine + 2-Oxoglutarate <=> Phenylpyruvate + L-Glutamate (R00694, EC 2.6.1.1, 2.6.1.9). Catalysed by aspartate aminotransferase: Pelsub_P1216; histidinol-phosphate aminotransferase: Pelsub_P0739, Pelsub_P1976.

## Tyrosine biosynthesis, chorismate => HPP => tyrosine (module M00025, partly present)
Step 1: Chorismate <=> Prephenate. Reaction R01715 (Pelsub_P1218), as in step 1 of module M00024.
Step 2: Prephenate <=> 3-(4-Hydroxyphenyl)pyruvate. Prephenate + NAD+ <=> 3-(4-Hydroxyphenyl)pyruvate + CO2 + NADH + H+ (R01728, EC 1.3.1.12). Catalysed by prephenate dehydrogenase: Pelsub_P0719, Pelsub_P1220.
Step 3: 3-(4-Hydroxyphenyl)pyruvate <=> L-Tyrosine. L-Tyrosine + 2-Oxoglutarate <=> 3-(4-Hydroxyphenyl)pyruvate + L-Glutamate (R00734, EC 2.6.1.1, 2.6.1.9). Catalysed by aspartate aminotransferase: Pelsub_P1216; histidinol-phosphate aminotransferase: Pelsub_P0739, Pelsub_P1976.

## Further reactions
N-(5-Phospho-D-ribosyl)anthranilate <=> 1-(2-Carboxyphenylamino)-1-deoxy-D-ribulose 5-phosphate (R03509, EC 5.3.1.24). Catalysed by phosphoribosylanthranilate isomerase: Pelsub_P0745.
Indoleglycerol phosphate <=> L-Tryptophan. L-Serine + Indoleglycerol phosphate <=> L-Tryptophan + D-Glyceraldehyde 3-phosphate + H2O (R02722, EC 4.2.1.20). Catalysed by tryptophan synthase alpha chain: Pelsub_P2146, Pelsub_P2147; tryptophan synthase beta chain: Pelsub_P2148; tryptophan synthase beta chain: Pelsub_P1876.
L-Arogenate => L-Phenylalanine. L-Arogenate <=> L-Phenylalanine + H2O + CO2 (R00691, EC 4.2.1.51). Catalysed by prephenate dehydratase: Pelsub_P1217.
Indoleglycerol phosphate <=> Indole. Indoleglycerol phosphate <=> Indole + D-Glyceraldehyde 3-phosphate (R02340, EC 4.2.1.20). Catalysed by tryptophan synthase alpha chain: Pelsub_P2146, Pelsub_P2147; tryptophan synthase beta chain: Pelsub_P2148; tryptophan synthase beta chain: Pelsub_P1876.
Indole => L-Tryptophan. L-Serine + Indole <=> L-Tryptophan + H2O (R00674, EC 4.2.1.20). Catalysed by tryptophan synthase alpha chain: Pelsub_P2146, Pelsub_P2147; tryptophan synthase beta chain: Pelsub_P2148; tryptophan synthase beta chain: Pelsub_P1876.
6-Deoxy-5-ketofructose 1-phosphate + L-Aspartate 4-semialdehyde => 2-Amino-3,7-dideoxy-D-threo-hept-6-ulosonic acid. L-Aspartate 4-semialdehyde + 6-Deoxy-5-ketofructose 1-phosphate <=> 2-Amino-3,7-dideoxy-D-threo-hept-6-ulosonic acid + Hydroxypyruvaldehyde phosphate (R08568, EC 2.2.1.10). Catalysed by fructose-bisphosphate aldolase / 2-amino-3,7-dideoxy-D-threo-hept-6-ulosonate synthase: Pelsub_P0311, Pelsub_P1007.
